EMBL GEMs Thermocrinis ruber DSM 23557: Transport, extracellular
Organism: Thermocrinis ruber DSM 23557
15 reactions and 4 genes.
The model file names no subsystems; reactions are grouped by the subsystem or pathway that their identifiers have in BiGG, VMH, KEGG or MetaCyc, so a group may be only a fragment of its pathway.

1. Acetaldehyde reversible transport (ACALDt)
   Acetaldehyde [extracellular space] <=> Acetaldehyde [cytosol]
   Genes: none (spontaneous)

2. Benzoate transport (diffusion) (BZt)
   Benzoate [extracellular space] <=> Benzoate [cytosol]
   Genes: none (spontaneous)

3. CO2 transporter via diffusion (CO2t)
   CO2 [extracellular space] <=> CO2 [cytosol]
   Genes: none (spontaneous)

4. D glucosamine 6 phosphate reversible uniport (GAM6Pt)
   D-Glucosamine 6-phosphate [extracellular space] <=> D-Glucosamine 6-phosphate [cytosol]

5. H2O transport via diffusion (H2Ot)
   H2O [extracellular space] <=> H2O [cytosol]
   Genes: none (spontaneous)

6. H2St
   Hydrogen sulfide [extracellular space] <=> Hydrogen sulfide [cytosol]
   Genes: none (spontaneous)

7. Potassium reversible transport  via proton symport (Kt2r)
   H+ [extracellular space] + Potassium [extracellular space] => H+ [cytosol] + Potassium [cytosol]
   Genes: WP_025305630.1

8. L methionine reversible transport via proton symport (METt2r)
   H+ [extracellular space] + L-Methionine [extracellular space] <=> H+ [cytosol] + L-Methionine [cytosol]

9. Sodium proton antiporter  HNA is 11 (NAt3_1)
   Sodium [cytosol] + H+ [extracellular space] => H+ [cytosol] + Sodium [extracellular space]
   Genes: WP_025305300.1

10. Ammonia reversible transport (NH4t)
   Ammonium [extracellular space] <=> Ammonium [cytosol]
   Genes: WP_025306541.1 (can also be spontaneous)

11. NMN permease (NMNP)
   NMN [extracellular space] => NMN [cytosol]

12. O2 transport  diffusion (O2t)
   O2 [extracellular space] <=> O2 [cytosol]
   Genes: none (spontaneous)

13. L proline reversible transport via proton symport (PROt2r)
   H+ [extracellular space] + L-Proline [extracellular space] <=> H+ [cytosol] + L-Proline [cytosol]
   Genes: WP_025305247.1

14. Na+/Proline-L symporter (PROt4)
   Sodium [extracellular space] + L-Proline [extracellular space] => Sodium [cytosol] + L-Proline [cytosol]
   Genes: WP_025305247.1

15. Spermidine transport out via proton antiport (SPMDt3)
   Spermidine [cytosol] + H+ [extracellular space] => H+ [cytosol] + Spermidine [extracellular space]

Genes: WP_025305630.1, WP_025305300.1, WP_025306541.1, WP_025305247.1